A KEGG organism pathway
Organism: Shewanella dokdonensis (Prokaryotes > Bacteria > other Gammaproteobacteria > Shewanella)
Projected from a reference pathway through KEGG orthologs, so not all of it need apply to this organism.

Reactions
Malonyl-CoA + Acyl-carrier protein => Malonyl-[acyl-carrier protein]. Malonyl-CoA + Acyl-carrier protein <=> CoA + Malonyl-[acyl-carrier protein] (R01626, EC 2.3.1.39). Catalysed by [acyl-carrier-protein] S-malonyltransferase: fabD (KHX94_00615).
Apo-[acyl-carrier protein] => Acyl-carrier protein. CoA + Apo-[acyl-carrier protein] <=> Adenosine 3',5'-bisphosphate + Acyl-carrier protein (R01625, EC 2.7.8.7). Catalysed by holo-[acyl-carrier protein] synthase: acpS (KHX94_15165).

Other genes on the map
acpP (KHX94_00605): acyl carrier protein [K02078]
KHX94_10185: acyl carrier protein [K02078]

The pathway described above: Mycolic acid biosynthesis - Shewanella dokdonensis
KEGG pathway sdk00074
Class: Metabolism > Lipid metabolism

Mycolic acids are alpha-alkyl, beta-hydroxy long-chain fatty acids, which are essential components of the cell walls of mycobacteria and related bacteria such as Nocardia and Rhodococcus. The structures of mycolic acids are composed of a meromycolic chain and an alpha-branch. Functional groups and carbon chain lengths vary depending on the genus, species and strain levels of bacteria. Corynebacteria also synthesize mycolic acids, called corynomycolic acids, which are shorter and less modified than mycobacterial mycolic acids. In mycobacteria, the biosynthetic pathway starts with de novo synthesis and elongation of fatty acids by FAS I and FAS II, respectively. FAS II products undergo further elongation, desaturation and modification to produce meromycolic acids, while carboxylation of very-long-chain acyl-CoA further elongated by FAS I yields carboxyacyl-CoA (alpha-branch). Mycolic beta-ketoester formed by condensation of the activated meromycolic chain and the carboxylated acyl chain, upon reduction, leads to the mature mycolate, TMM (trehalose monomycolate). Mycolyltransferase (Ag85) then catalyzes the transfer of a mycolate from TMM to the cell wall arabinogalactan and to other TMMs to form mAGP and TDM (trehalose dimycolate), respectively.
